# Fatty acid degradation - Streptomyces tubercidicus
KEGG pathway stud00071
Organism: Streptomyces tubercidicus (Prokaryotes > Bacteria > Actinomycetota > Streptomyces)
Genes are placed on KEGG's reference pathway by orthology. The organism may not use every step.
Class: Metabolism > Lipid metabolism

[beta-Oxidation (module M00087, complete in this genome)]
1) Palmitoyl-CoA => trans-Hexadec-2-enoyl-CoA. Palmitoyl-CoA + FAD <=> trans-Hexadec-2-enoyl-CoA + FADH2 (R01279, EC 1.3.8.7, 1.3.8.8). Catalysed by acyl-CoA dehydrogenase: STRTU_000577, STRTU_000709, STRTU_005713, STRTU_006714; long-chain-acyl-CoA dehydrogenase: STRTU_001061, STRTU_004593.
2) trans-Hexadec-2-enoyl-CoA <=> (S)-3-Hydroxyhexadecanoyl-CoA. (S)-3-Hydroxyhexadecanoyl-CoA <=> trans-Hexadec-2-enoyl-CoA + H2O (R04738, EC 4.2.1.17). Catalysed by enoyl-CoA hydratase: STRTU_002100; 3-hydroxyacyl-CoA dehydrogenase / enoyl-CoA hydratase / 3-hydroxybutyryl-CoA epimerase: STRTU_001059.
3) (S)-3-Hydroxyhexadecanoyl-CoA <=> 3-Oxopalmitoyl-CoA. (S)-3-Hydroxyhexadecanoyl-CoA + NAD+ <=> 3-Oxopalmitoyl-CoA + NADH + H+ (R04737, EC 1.1.1.35). Catalysed by 3-hydroxyacyl-CoA dehydrogenase / enoyl-CoA hydratase / 3-hydroxybutyryl-CoA epimerase: STRTU_001059.
4) 3-Oxopalmitoyl-CoA <=> Tetradecanoyl-CoA + Acetyl-CoA. Tetradecanoyl-CoA + Acetyl-CoA <=> CoA + 3-Oxopalmitoyl-CoA (R03991, EC 2.3.1.16). Catalysed by acetyl-CoA acyltransferase: STRTU_001550, STRTU_005016, STRTU_005036, STRTU_006618.
5) Tetradecanoyl-CoA => trans-Tetradec-2-enoyl-CoA. Tetradecanoyl-CoA + FAD <=> trans-Tetradec-2-enoyl-CoA + FADH2 (R03990, EC 1.3.8.7, 1.3.8.8). Catalysed by acyl-CoA dehydrogenase: STRTU_000577, STRTU_000709, STRTU_005713, STRTU_006714; long-chain-acyl-CoA dehydrogenase: STRTU_001061, STRTU_004593.
6) trans-Tetradec-2-enoyl-CoA <=> (S)-3-Hydroxytetradecanoyl-CoA. (S)-3-Hydroxytetradecanoyl-CoA <=> trans-Tetradec-2-enoyl-CoA + H2O (R04740, EC 4.2.1.17). Catalysed by enoyl-CoA hydratase: STRTU_002100; 3-hydroxyacyl-CoA dehydrogenase / enoyl-CoA hydratase / 3-hydroxybutyryl-CoA epimerase: STRTU_001059.
7) (S)-3-Hydroxytetradecanoyl-CoA <=> 3-Oxotetradecanoyl-CoA. (S)-3-Hydroxytetradecanoyl-CoA + NAD+ <=> 3-Oxotetradecanoyl-CoA + NADH (R04739, EC 1.1.1.35). Catalysed by 3-hydroxyacyl-CoA dehydrogenase / enoyl-CoA hydratase / 3-hydroxybutyryl-CoA epimerase: STRTU_001059.
8) 3-Oxotetradecanoyl-CoA <=> Lauroyl-CoA + Acetyl-CoA. Lauroyl-CoA + Acetyl-CoA <=> CoA + 3-Oxotetradecanoyl-CoA (R03858, EC 2.3.1.16). Catalysed by acetyl-CoA acyltransferase: STRTU_001550, STRTU_005016, STRTU_005036, STRTU_006618.
9) Lauroyl-CoA => 2-trans-Dodecenoyl-CoA. Lauroyl-CoA + FAD <=> 2-trans-Dodecenoyl-CoA + FADH2 (R03857, EC 1.3.8.7, 1.3.8.8). Catalysed by acyl-CoA dehydrogenase: STRTU_000577, STRTU_000709, STRTU_005713, STRTU_006714; long-chain-acyl-CoA dehydrogenase: STRTU_001061, STRTU_004593.
10) 2-trans-Dodecenoyl-CoA <=> (S)-3-Hydroxydodecanoyl-CoA. (S)-3-Hydroxydodecanoyl-CoA <=> 2-trans-Dodecenoyl-CoA + H2O (R04170, EC 4.2.1.17). Catalysed by enoyl-CoA hydratase: STRTU_002100; 3-hydroxyacyl-CoA dehydrogenase / enoyl-CoA hydratase / 3-hydroxybutyryl-CoA epimerase: STRTU_001059.
11) (S)-3-Hydroxydodecanoyl-CoA <=> 3-Oxododecanoyl-CoA. (S)-3-Hydroxydodecanoyl-CoA + NAD+ <=> 3-Oxododecanoyl-CoA + NADH + H+ (R04741, EC 1.1.1.35). Catalysed by 3-hydroxyacyl-CoA dehydrogenase / enoyl-CoA hydratase / 3-hydroxybutyryl-CoA epimerase: STRTU_001059.
12) 3-Oxododecanoyl-CoA <=> Decanoyl-CoA + Acetyl-CoA. Decanoyl-CoA + Acetyl-CoA <=> CoA + 3-Oxododecanoyl-CoA (R04742, EC 2.3.1.16). Catalysed by acetyl-CoA acyltransferase: STRTU_001550, STRTU_005016, STRTU_005036, STRTU_006618.
13) Decanoyl-CoA => trans-Dec-2-enoyl-CoA. Decanoyl-CoA + FAD <=> trans-Dec-2-enoyl-CoA + FADH2 (R04754, EC 1.3.8.7, 1.3.8.8). Catalysed by acyl-CoA dehydrogenase: STRTU_000577, STRTU_000709, STRTU_005713, STRTU_006714; long-chain-acyl-CoA dehydrogenase: STRTU_001061, STRTU_004593.
14) trans-Dec-2-enoyl-CoA <=> (S)-Hydroxydecanoyl-CoA. (S)-Hydroxydecanoyl-CoA <=> trans-Dec-2-enoyl-CoA + H2O (R04744, EC 4.2.1.17). Catalysed by enoyl-CoA hydratase: STRTU_002100; 3-hydroxyacyl-CoA dehydrogenase / enoyl-CoA hydratase / 3-hydroxybutyryl-CoA epimerase: STRTU_001059.
15) (S)-Hydroxydecanoyl-CoA <=> 3-Oxodecanoyl-CoA. Reaction R04743. No gene is listed for this step.
16) 3-Oxodecanoyl-CoA <=> Octanoyl-CoA + Acetyl-CoA. Octanoyl-CoA + Acetyl-CoA <=> CoA + 3-Oxodecanoyl-CoA (R03778, EC 2.3.1.16). Catalysed by acetyl-CoA acyltransferase: STRTU_001550, STRTU_005016, STRTU_005036, STRTU_006618.
17) Octanoyl-CoA => trans-Oct-2-enoyl-CoA. Octanoyl-CoA + FAD <=> trans-Oct-2-enoyl-CoA + FADH2 (R03777, EC 1.3.8.7, 1.3.8.8). Catalysed by acyl-CoA dehydrogenase: STRTU_000577, STRTU_000709, STRTU_005713, STRTU_006714; long-chain-acyl-CoA dehydrogenase: STRTU_001061, STRTU_004593.
18) trans-Oct-2-enoyl-CoA <=> (S)-3-Hydroxyoctanoyl-CoA. (S)-3-Hydroxyoctanoyl-CoA <=> trans-Oct-2-enoyl-CoA + H2O (R04746, EC 4.2.1.17). Catalysed by enoyl-CoA hydratase: STRTU_002100; 3-hydroxyacyl-CoA dehydrogenase / enoyl-CoA hydratase / 3-hydroxybutyryl-CoA epimerase: STRTU_001059.
19) (S)-3-Hydroxyoctanoyl-CoA <=> 3-Oxooctanoyl-CoA. (S)-3-Hydroxyoctanoyl-CoA + NAD+ <=> 3-Oxooctanoyl-CoA + NADH + H+ (R04745, EC 1.1.1.35). Catalysed by 3-hydroxyacyl-CoA dehydrogenase / enoyl-CoA hydratase / 3-hydroxybutyryl-CoA epimerase: STRTU_001059.
20) 3-Oxooctanoyl-CoA <=> Hexanoyl-CoA + Acetyl-CoA. Hexanoyl-CoA + Acetyl-CoA <=> CoA + 3-Oxooctanoyl-CoA (R04747, EC 2.3.1.16). Catalysed by acetyl-CoA acyltransferase: STRTU_001550, STRTU_005016, STRTU_005036, STRTU_006618.
21) Hexanoyl-CoA => trans-Hex-2-enoyl-CoA. Hexanoyl-CoA + FAD <=> trans-Hex-2-enoyl-CoA + FADH2 (R04751, EC 1.3.8.7, 1.3.8.8). Catalysed by acyl-CoA dehydrogenase: STRTU_000577, STRTU_000709, STRTU_005713, STRTU_006714; long-chain-acyl-CoA dehydrogenase: STRTU_001061, STRTU_004593.
22) trans-Hex-2-enoyl-CoA <=> (S)-Hydroxyhexanoyl-CoA. (S)-Hydroxyhexanoyl-CoA <=> trans-Hex-2-enoyl-CoA + H2O (R04749, EC 4.2.1.17). Catalysed by enoyl-CoA hydratase: STRTU_002100; 3-hydroxyacyl-CoA dehydrogenase / enoyl-CoA hydratase / 3-hydroxybutyryl-CoA epimerase: STRTU_001059.
23) (S)-Hydroxyhexanoyl-CoA <=> 3-Oxohexanoyl-CoA. (S)-Hydroxyhexanoyl-CoA + NAD+ <=> 3-Oxohexanoyl-CoA + NADH + H+ (R04748, EC 1.1.1.35). Catalysed by 3-hydroxyacyl-CoA dehydrogenase / enoyl-CoA hydratase / 3-hydroxybutyryl-CoA epimerase: STRTU_001059.
24) 3-Oxohexanoyl-CoA <=> Butanoyl-CoA + Acetyl-CoA. Acetyl-CoA + Butanoyl-CoA <=> CoA + 3-Oxohexanoyl-CoA (R01177, EC 2.3.1.16, 2.3.1.9). Catalysed by acetyl-CoA C-acetyltransferase: STRTU_001060, STRTU_002151, STRTU_004305, STRTU_006259, STRTU_005016, STRTU_006618; acetyl-CoA acyltransferase: STRTU_001550, STRTU_005016, STRTU_005036, STRTU_006618.
25) Butanoyl-CoA => Crotonoyl-CoA. Butanoyl-CoA + FAD <=> FADH2 + Crotonoyl-CoA (R01175, EC 1.3.8.7). Catalysed by acyl-CoA dehydrogenase: STRTU_000577, STRTU_000709, STRTU_005713, STRTU_006714.
26) Crotonoyl-CoA <=> (S)-3-Hydroxybutanoyl-CoA. (S)-3-Hydroxybutanoyl-CoA <=> Crotonoyl-CoA + H2O (R03026, EC 4.2.1.17). Catalysed by enoyl-CoA hydratase: STRTU_002100; 3-hydroxyacyl-CoA dehydrogenase / enoyl-CoA hydratase / 3-hydroxybutyryl-CoA epimerase: STRTU_001059.
27) (S)-3-Hydroxybutanoyl-CoA <=> Acetoacetyl-CoA. (S)-3-Hydroxybutanoyl-CoA + NAD+ <=> Acetoacetyl-CoA + NADH + H+ (R01975, EC 1.1.1.35). Catalysed by 3-hydroxyacyl-CoA dehydrogenase / enoyl-CoA hydratase / 3-hydroxybutyryl-CoA epimerase: STRTU_001059.
28) Acetoacetyl-CoA <=> Acetyl-CoA. 2 Acetyl-CoA <=> CoA + Acetoacetyl-CoA (R00238, EC 2.3.1.16, 2.3.1.9). Catalysed by acetyl-CoA C-acetyltransferase: STRTU_001060, STRTU_002151, STRTU_004305, STRTU_006259, STRTU_005016, STRTU_006618; acetyl-CoA acyltransferase: STRTU_001550, STRTU_005016, STRTU_005036, STRTU_006618.

[Further reactions]
Hexadecanoic acid <=> Palmitoyl-CoA. ATP + Hexadecanoic acid + CoA <=> AMP + Palmitoyl-CoA + Diphosphate (R01280, EC 6.2.1.3). Catalysed by long-chain-fatty-acid---CoA ligase: STRTU_000945, STRTU_001115, STRTU_003910, STRTU_004520, STRTU_004785, STRTU_005270, STRTU_005707, STRTU_006247.
(S)-3-Hydroxybutanoyl-CoA <=> (R)-3-Hydroxybutanoyl-CoA (R03276, EC 5.1.2.3). Catalysed by 3-hydroxyacyl-CoA dehydrogenase / enoyl-CoA hydratase / 3-hydroxybutyryl-CoA epimerase: STRTU_001059.
Glutaryl-CoA => Crotonoyl-CoA. Glutaryl-CoA + FAD <=> FADH2 + Crotonoyl-CoA + CO2 (R02487, EC 1.3.8.6). Catalysed by glutaryl-CoA dehydrogenase: STRTU_005655.
Primary alcohol <=> Aldehyde. Primary alcohol + NAD+ <=> Aldehyde + NADH + H+ (R00623, EC 1.1.1.1). Catalysed by S-(hydroxymethyl)glutathione dehydrogenase / alcohol dehydrogenase: STRTU_005043; alcohol dehydrogenase, propanol-preferring: STRTU_000789, STRTU_006648.
Aldehyde <=> Fatty acid. Aldehyde + NAD+ + H2O <=> Fatty acid + NADH + H+ (R00631, EC 1.2.1.3). Catalysed by aldehyde dehydrogenase (NAD+): STRTU_002559, STRTU_003068, STRTU_005024, STRTU_005692.
Fatty acid => alpha-Hydroxy fatty acid. [Reduced NADPH---hemoprotein reductase] + Fatty acid + Oxygen <=> alpha-Hydroxy fatty acid + [Oxidized NADPH---hemoprotein reductase] + H2O (R04121, EC 1.14.14.1). Catalysed by cytochrome P450 / NADPH-cytochrome P450 reductase: STRTU_000922.
Oxidized rubredoxin => Reduced rubredoxin. 2 Reduced rubredoxin + NAD+ + H+ <=> 2 Oxidized rubredoxin + NADH (R02000, EC 1.18.1.3). Catalysed by 3-phenylpropionate/trans-cinnamate dioxygenase ferredoxin reductase component: STRTU_004889, STRTU_005295, STRTU_006227.

[Modules complete in this genome]
beta-Oxidation, acyl-CoA synthesis (M00086)
beta-Oxidation (M00087)
